# BGIOSGA013869 targets (part 1 of 2)

Organism: Oryza sativa Indica Group
Source: PlantRegMap
Method: promoter scan with the factor's binding motif, no further support

Genes with the motif in their promoter (2064):
BGIOSGA000008, BGIOSGA000011, BGIOSGA000031, BGIOSGA000034, BGIOSGA000036, BGIOSGA000051, BGIOSGA000107, BGIOSGA000108, BGIOSGA000197, BGIOSGA000200, BGIOSGA000213, BGIOSGA000218, BGIOSGA000222, BGIOSGA000223, BGIOSGA000227, BGIOSGA000238, BGIOSGA000247, BGIOSGA000272, BGIOSGA000286, BGIOSGA000309, BGIOSGA000312, BGIOSGA000322, BGIOSGA000323, BGIOSGA000342, BGIOSGA000413,
BGIOSGA000417, BGIOSGA000451, BGIOSGA000540, BGIOSGA000610, BGIOSGA000696, BGIOSGA000699, BGIOSGA000711, BGIOSGA000781, BGIOSGA000784, BGIOSGA000800, BGIOSGA000806, BGIOSGA000823, BGIOSGA000894, BGIOSGA000963, BGIOSGA000973, BGIOSGA001009, BGIOSGA001080, BGIOSGA001116, BGIOSGA001134, BGIOSGA001171, BGIOSGA001172, BGIOSGA001219, BGIOSGA001278, BGIOSGA001328, BGIOSGA001348,
BGIOSGA001371, BGIOSGA001373, BGIOSGA001375, BGIOSGA001415, BGIOSGA001458, BGIOSGA001484, BGIOSGA001501, BGIOSGA001569, BGIOSGA001570, BGIOSGA001583, BGIOSGA001625, BGIOSGA001628, BGIOSGA001639, BGIOSGA001713, BGIOSGA001718, BGIOSGA001769, BGIOSGA001776, BGIOSGA001830, BGIOSGA001831, BGIOSGA001843, BGIOSGA001853, BGIOSGA001865, BGIOSGA001964, BGIOSGA002001, BGIOSGA002034,
BGIOSGA002092, BGIOSGA002122, BGIOSGA002147, BGIOSGA002186, BGIOSGA002189, BGIOSGA002210, BGIOSGA002217, BGIOSGA002245, BGIOSGA002259, BGIOSGA002265, BGIOSGA002267, BGIOSGA002299, BGIOSGA002370, BGIOSGA002401, BGIOSGA002410, BGIOSGA002413, BGIOSGA002505, BGIOSGA002535, BGIOSGA002550, BGIOSGA002575, BGIOSGA002584, BGIOSGA002589, BGIOSGA002600, BGIOSGA002612, BGIOSGA002615,
BGIOSGA002620, BGIOSGA002623, BGIOSGA002635, BGIOSGA002652, BGIOSGA002662, BGIOSGA002665, BGIOSGA002682, BGIOSGA002689, BGIOSGA002690, BGIOSGA002699, BGIOSGA002748, BGIOSGA002753, BGIOSGA002803, BGIOSGA002834, BGIOSGA002847, BGIOSGA002868, BGIOSGA002934, BGIOSGA002936, BGIOSGA002970, BGIOSGA002974, BGIOSGA003019, BGIOSGA003031, BGIOSGA003047, BGIOSGA003055, BGIOSGA003059,
BGIOSGA003071, BGIOSGA003090, BGIOSGA003100, BGIOSGA003107, BGIOSGA003120, BGIOSGA003212, BGIOSGA003213, BGIOSGA003240, BGIOSGA003302, BGIOSGA003312, BGIOSGA003318, BGIOSGA003319, BGIOSGA003343, BGIOSGA003347, BGIOSGA003364, BGIOSGA003380, BGIOSGA003411, BGIOSGA003416, BGIOSGA003468, BGIOSGA003474, BGIOSGA003523, BGIOSGA003540, BGIOSGA003563, BGIOSGA003565, BGIOSGA003571,
BGIOSGA003622, BGIOSGA003634, BGIOSGA003643, BGIOSGA003690, BGIOSGA003750, BGIOSGA003754, BGIOSGA003783, BGIOSGA003803, BGIOSGA003863, BGIOSGA003892, BGIOSGA003894, BGIOSGA003944, BGIOSGA003949, BGIOSGA003964, BGIOSGA003985, BGIOSGA004064, BGIOSGA004079, BGIOSGA004113, BGIOSGA004162, BGIOSGA004213, BGIOSGA004234, BGIOSGA004289, BGIOSGA004290, BGIOSGA004308, BGIOSGA004344,
BGIOSGA004385, BGIOSGA004410, BGIOSGA004443, BGIOSGA004451, BGIOSGA004459, BGIOSGA004500, BGIOSGA004531, BGIOSGA004573, BGIOSGA004579, BGIOSGA004594, BGIOSGA004646, BGIOSGA004659, BGIOSGA004705, BGIOSGA004791, BGIOSGA004795, BGIOSGA004827, BGIOSGA004841, BGIOSGA004877, BGIOSGA004920, BGIOSGA005049, BGIOSGA005052, BGIOSGA005062, BGIOSGA005064, BGIOSGA005069, BGIOSGA005084,
BGIOSGA005085, BGIOSGA005094, BGIOSGA005124, BGIOSGA005133, BGIOSGA005135, BGIOSGA005158, BGIOSGA005172, BGIOSGA005177, BGIOSGA005182, BGIOSGA005201, BGIOSGA005237, BGIOSGA005244, BGIOSGA005245, BGIOSGA005251, BGIOSGA005256, BGIOSGA005278, BGIOSGA005280, BGIOSGA005283, BGIOSGA005284, BGIOSGA005291, BGIOSGA005294, BGIOSGA005306, BGIOSGA005361, BGIOSGA005382, BGIOSGA005502,
BGIOSGA005503, BGIOSGA005535, BGIOSGA005562, BGIOSGA005574, BGIOSGA005581, BGIOSGA005613, BGIOSGA005617, BGIOSGA005681, BGIOSGA005726, BGIOSGA005756, BGIOSGA005781, BGIOSGA005798, BGIOSGA005811, BGIOSGA005911, BGIOSGA005969, BGIOSGA005996, BGIOSGA006012, BGIOSGA006024, BGIOSGA006048, BGIOSGA006060, BGIOSGA006102, BGIOSGA006140, BGIOSGA006151, BGIOSGA006170, BGIOSGA006174,
BGIOSGA006176, BGIOSGA006178, BGIOSGA006225, BGIOSGA006228, BGIOSGA006249, BGIOSGA006252, BGIOSGA006260, BGIOSGA006289, BGIOSGA006293, BGIOSGA006297, BGIOSGA006328, BGIOSGA006355, BGIOSGA006368, BGIOSGA006415, BGIOSGA006425, BGIOSGA006462, BGIOSGA006470, BGIOSGA006505, BGIOSGA006538, BGIOSGA006561, BGIOSGA006605, BGIOSGA006608, BGIOSGA006627, BGIOSGA006643, BGIOSGA006657,
BGIOSGA006661, BGIOSGA006691, BGIOSGA006714, BGIOSGA006719, BGIOSGA006732, BGIOSGA006744, BGIOSGA006759, BGIOSGA006766, BGIOSGA006798, BGIOSGA006800, BGIOSGA006803, BGIOSGA006818, BGIOSGA006823, BGIOSGA006845, BGIOSGA006868, BGIOSGA006870, BGIOSGA006871, BGIOSGA006939, BGIOSGA006953, BGIOSGA007009, BGIOSGA007036, BGIOSGA007037, BGIOSGA007043, BGIOSGA007066, BGIOSGA007105,
BGIOSGA007127, BGIOSGA007141, BGIOSGA007145, BGIOSGA007158, BGIOSGA007193, BGIOSGA007200, BGIOSGA007227, BGIOSGA007238, BGIOSGA007242, BGIOSGA007270, BGIOSGA007278, BGIOSGA007283, BGIOSGA007327, BGIOSGA007341, BGIOSGA007401, BGIOSGA007404, BGIOSGA007409, BGIOSGA007417, BGIOSGA007434, BGIOSGA007439, BGIOSGA007461, BGIOSGA007524, BGIOSGA007558, BGIOSGA007571, BGIOSGA007588,
BGIOSGA007604, BGIOSGA007625, BGIOSGA007655, BGIOSGA007657, BGIOSGA007672, BGIOSGA007691, BGIOSGA007731, BGIOSGA007734, BGIOSGA007737, BGIOSGA007794, BGIOSGA007802, BGIOSGA007803, BGIOSGA007815, BGIOSGA007840, BGIOSGA007884, BGIOSGA007918, BGIOSGA007920, BGIOSGA007969, BGIOSGA007988, BGIOSGA008002, BGIOSGA008035, BGIOSGA008039, BGIOSGA008043, BGIOSGA008048, BGIOSGA008066,
BGIOSGA008092, BGIOSGA008093, BGIOSGA008096, BGIOSGA008116, BGIOSGA008129, BGIOSGA008134, BGIOSGA008175, BGIOSGA008185, BGIOSGA008187, BGIOSGA008188, BGIOSGA008221, BGIOSGA008222, BGIOSGA008238, BGIOSGA008240, BGIOSGA008260, BGIOSGA008291, BGIOSGA008334, BGIOSGA008372, BGIOSGA008385, BGIOSGA008425, BGIOSGA008433, BGIOSGA008481, BGIOSGA008508, BGIOSGA008546, BGIOSGA008555,
BGIOSGA008566, BGIOSGA008604, BGIOSGA008636, BGIOSGA008648, BGIOSGA008707, BGIOSGA008713, BGIOSGA008769, BGIOSGA008773, BGIOSGA008778, BGIOSGA008788, BGIOSGA008800, BGIOSGA008865, BGIOSGA008876, BGIOSGA008882, BGIOSGA008946, BGIOSGA008985, BGIOSGA009011, BGIOSGA009012, BGIOSGA009020, BGIOSGA009031, BGIOSGA009051, BGIOSGA009068, BGIOSGA009091, BGIOSGA009135, BGIOSGA009144,
BGIOSGA009160, BGIOSGA009183, BGIOSGA009188, BGIOSGA009211, BGIOSGA009242, BGIOSGA009251, BGIOSGA009255, BGIOSGA009262, BGIOSGA009304, BGIOSGA009305, BGIOSGA009359, BGIOSGA009361, BGIOSGA009362, BGIOSGA009381, BGIOSGA009389, BGIOSGA009390, BGIOSGA009397, BGIOSGA009398, BGIOSGA009401, BGIOSGA009402, BGIOSGA009409, BGIOSGA009413, BGIOSGA009422, BGIOSGA009432, BGIOSGA009455,
BGIOSGA009474, BGIOSGA009504, BGIOSGA009523, BGIOSGA009528, BGIOSGA009529, BGIOSGA009535, BGIOSGA009582, BGIOSGA009586, BGIOSGA009598, BGIOSGA009624, BGIOSGA009648, BGIOSGA009690, BGIOSGA009704, BGIOSGA009705, BGIOSGA009719, BGIOSGA009734, BGIOSGA009797, BGIOSGA009803, BGIOSGA009806, BGIOSGA009821, BGIOSGA009827, BGIOSGA009869, BGIOSGA009913, BGIOSGA009940, BGIOSGA009951,
BGIOSGA009962, BGIOSGA010003, BGIOSGA010018, BGIOSGA010023, BGIOSGA010075, BGIOSGA010104, BGIOSGA010140, BGIOSGA010150, BGIOSGA010182, BGIOSGA010232, BGIOSGA010234, BGIOSGA010272, BGIOSGA010289, BGIOSGA010292, BGIOSGA010312, BGIOSGA010347, BGIOSGA010384, BGIOSGA010428, BGIOSGA010454, BGIOSGA010455, BGIOSGA010480, BGIOSGA010492, BGIOSGA010493, BGIOSGA010494, BGIOSGA010498,
BGIOSGA010513, BGIOSGA010523, BGIOSGA010525, BGIOSGA010538, BGIOSGA010549, BGIOSGA010552, BGIOSGA010570, BGIOSGA010621, BGIOSGA010625, BGIOSGA010631, BGIOSGA010632, BGIOSGA010638, BGIOSGA010648, BGIOSGA010672, BGIOSGA010695, BGIOSGA010755, BGIOSGA010778, BGIOSGA010803, BGIOSGA010825, BGIOSGA010888, BGIOSGA010960, BGIOSGA010985, BGIOSGA010994, BGIOSGA010995, BGIOSGA011022,
BGIOSGA011071, BGIOSGA011074, BGIOSGA011080, BGIOSGA011081, BGIOSGA011094, BGIOSGA011107, BGIOSGA011152, BGIOSGA011168, BGIOSGA011169, BGIOSGA011184, BGIOSGA011205, BGIOSGA011236, BGIOSGA011351, BGIOSGA011360, BGIOSGA011398, BGIOSGA011403, BGIOSGA011423, BGIOSGA011425, BGIOSGA011428, BGIOSGA011477, BGIOSGA011527, BGIOSGA011566, BGIOSGA011590, BGIOSGA011601, BGIOSGA011608,
BGIOSGA011609, BGIOSGA011624, BGIOSGA011653, BGIOSGA011709, BGIOSGA011745, BGIOSGA011747, BGIOSGA011750, BGIOSGA011796, BGIOSGA011806, BGIOSGA011877, BGIOSGA011889, BGIOSGA011916, BGIOSGA011927, BGIOSGA011934, BGIOSGA011966, BGIOSGA011997, BGIOSGA012027, BGIOSGA012082, BGIOSGA012087, BGIOSGA012088, BGIOSGA012094, BGIOSGA012100, BGIOSGA012108, BGIOSGA012109, BGIOSGA012123,
BGIOSGA012131, BGIOSGA012141, BGIOSGA012149, BGIOSGA012195, BGIOSGA012241, BGIOSGA012252, BGIOSGA012259, BGIOSGA012277, BGIOSGA012317, BGIOSGA012325, BGIOSGA012358, BGIOSGA012425, BGIOSGA012454, BGIOSGA012478, BGIOSGA012488, BGIOSGA012511, BGIOSGA012512, BGIOSGA012517, BGIOSGA012542, BGIOSGA012572, BGIOSGA012575, BGIOSGA012580, BGIOSGA012593, BGIOSGA012638, BGIOSGA012693,
BGIOSGA012703, BGIOSGA012707, BGIOSGA012754, BGIOSGA012785, BGIOSGA012788, BGIOSGA012796, BGIOSGA012812, BGIOSGA012968, BGIOSGA012969, BGIOSGA012992, BGIOSGA013021, BGIOSGA013022, BGIOSGA013031, BGIOSGA013078, BGIOSGA013086, BGIOSGA013092, BGIOSGA013103, BGIOSGA013150, BGIOSGA013157, BGIOSGA013158, BGIOSGA013182, BGIOSGA013223, BGIOSGA013227, BGIOSGA013251, BGIOSGA013314,
BGIOSGA013323, BGIOSGA013343, BGIOSGA013405, BGIOSGA013443, BGIOSGA013444, BGIOSGA013469, BGIOSGA013492, BGIOSGA013516, BGIOSGA013529, BGIOSGA013534, BGIOSGA013549, BGIOSGA013552, BGIOSGA013598, BGIOSGA013613, BGIOSGA013631, BGIOSGA013648, BGIOSGA013660, BGIOSGA013672, BGIOSGA013687, BGIOSGA013696, BGIOSGA013714, BGIOSGA013749, BGIOSGA013760, BGIOSGA013762, BGIOSGA013796,
BGIOSGA013802, BGIOSGA013812, BGIOSGA013817, BGIOSGA013821, BGIOSGA013860, BGIOSGA013861, BGIOSGA013873, BGIOSGA013887, BGIOSGA013905, BGIOSGA013939, BGIOSGA013943, BGIOSGA013958, BGIOSGA013962, BGIOSGA013963, BGIOSGA013975, BGIOSGA013984, BGIOSGA014032, BGIOSGA014033, BGIOSGA014040, BGIOSGA014123, BGIOSGA014151, BGIOSGA014161, BGIOSGA014197, BGIOSGA014236, BGIOSGA014255,
BGIOSGA014302, BGIOSGA014367, BGIOSGA014370, BGIOSGA014390, BGIOSGA014403, BGIOSGA014435, BGIOSGA014446, BGIOSGA014454, BGIOSGA014460, BGIOSGA014466, BGIOSGA014486, BGIOSGA014506, BGIOSGA014528, BGIOSGA014557, BGIOSGA014643, BGIOSGA014681, BGIOSGA014725, BGIOSGA014746, BGIOSGA014779, BGIOSGA014810, BGIOSGA014909, BGIOSGA015018, BGIOSGA015024, BGIOSGA015034, BGIOSGA015074,
BGIOSGA015079, BGIOSGA015080, BGIOSGA015085, BGIOSGA015090, BGIOSGA015110, BGIOSGA015112, BGIOSGA015128, BGIOSGA015136, BGIOSGA015156, BGIOSGA015196, BGIOSGA015204, BGIOSGA015211, BGIOSGA015216, BGIOSGA015218, BGIOSGA015288, BGIOSGA015299, BGIOSGA015306, BGIOSGA015314, BGIOSGA015320, BGIOSGA015334, BGIOSGA015335, BGIOSGA015345, BGIOSGA015347, BGIOSGA015375, BGIOSGA015377,
BGIOSGA015387, BGIOSGA015390, BGIOSGA015438, BGIOSGA015449, BGIOSGA015482, BGIOSGA015506, BGIOSGA015523, BGIOSGA015533, BGIOSGA015536, BGIOSGA015569, BGIOSGA015571, BGIOSGA015579, BGIOSGA015604, BGIOSGA015605, BGIOSGA015610, BGIOSGA015639, BGIOSGA015691, BGIOSGA015700, BGIOSGA015701, BGIOSGA015704, BGIOSGA015711, BGIOSGA015738, BGIOSGA015757, BGIOSGA015767, BGIOSGA015792,
BGIOSGA015799, BGIOSGA015803, BGIOSGA015805, BGIOSGA015808, BGIOSGA015816, BGIOSGA015825, BGIOSGA015863, BGIOSGA015871, BGIOSGA015884, BGIOSGA015888, BGIOSGA015902, BGIOSGA015913, BGIOSGA015937, BGIOSGA015939, BGIOSGA015964, BGIOSGA016043, BGIOSGA016057, BGIOSGA016112, BGIOSGA016164, BGIOSGA016171, BGIOSGA016172, BGIOSGA016178, BGIOSGA016225, BGIOSGA016233, BGIOSGA016236,
BGIOSGA016246, BGIOSGA016252, BGIOSGA016264, BGIOSGA016303, BGIOSGA016321, BGIOSGA016335, BGIOSGA016351, BGIOSGA016394, BGIOSGA016404, BGIOSGA016443, BGIOSGA016455, BGIOSGA016509, BGIOSGA016555, BGIOSGA016595, BGIOSGA016615, BGIOSGA016673, BGIOSGA016697, BGIOSGA016712, BGIOSGA016743, BGIOSGA016749, BGIOSGA016775, BGIOSGA016788, BGIOSGA016807, BGIOSGA017020, BGIOSGA017023,
BGIOSGA017094, BGIOSGA017119, BGIOSGA017136, BGIOSGA017147, BGIOSGA017182, BGIOSGA017199, BGIOSGA017215, BGIOSGA017220, BGIOSGA017263, BGIOSGA017269, BGIOSGA017275, BGIOSGA017282, BGIOSGA017290, BGIOSGA017320, BGIOSGA017324, BGIOSGA017348, BGIOSGA017377, BGIOSGA017390, BGIOSGA017398, BGIOSGA017403, BGIOSGA017405, BGIOSGA017429, BGIOSGA017451, BGIOSGA017465, BGIOSGA017473,
BGIOSGA017523, BGIOSGA017560, BGIOSGA017562, BGIOSGA017591, BGIOSGA017592, BGIOSGA017598, BGIOSGA017620, BGIOSGA017663, BGIOSGA017694, BGIOSGA017736, BGIOSGA017752, BGIOSGA017759, BGIOSGA017760, BGIOSGA017761, BGIOSGA017779, BGIOSGA017795, BGIOSGA017820, BGIOSGA017837, BGIOSGA017881, BGIOSGA017884, BGIOSGA017900, BGIOSGA017901, BGIOSGA017909, BGIOSGA017948, BGIOSGA017964,
BGIOSGA018046, BGIOSGA018086, BGIOSGA018101, BGIOSGA018102, BGIOSGA018105, BGIOSGA018108, BGIOSGA018118, BGIOSGA018149, BGIOSGA018178, BGIOSGA018181, BGIOSGA018182, BGIOSGA018188, BGIOSGA018216, BGIOSGA018221, BGIOSGA018227, BGIOSGA018228, BGIOSGA018229, BGIOSGA018259, BGIOSGA018270, BGIOSGA018286, BGIOSGA018289, BGIOSGA018297, BGIOSGA018335, BGIOSGA018342, BGIOSGA018349,
BGIOSGA018352, BGIOSGA018353, BGIOSGA018377, BGIOSGA018416, BGIOSGA018428, BGIOSGA018456, BGIOSGA018457, BGIOSGA018460, BGIOSGA018465, BGIOSGA018535, BGIOSGA018549, BGIOSGA018574, BGIOSGA018576, BGIOSGA018581, BGIOSGA018594, BGIOSGA018602, BGIOSGA018610, BGIOSGA018628, BGIOSGA018639, BGIOSGA018643, BGIOSGA018652, BGIOSGA018727, BGIOSGA018754, BGIOSGA018787, BGIOSGA018798,
BGIOSGA018806, BGIOSGA018831, BGIOSGA018838, BGIOSGA018851, BGIOSGA018863, BGIOSGA018884, BGIOSGA018891, BGIOSGA018903, BGIOSGA018921, BGIOSGA018922, BGIOSGA018923, BGIOSGA018952, BGIOSGA019001, BGIOSGA019054, BGIOSGA019077, BGIOSGA019087, BGIOSGA019102, BGIOSGA019114, BGIOSGA019129, BGIOSGA019131, BGIOSGA019132, BGIOSGA019133, BGIOSGA019138, BGIOSGA019142, BGIOSGA019157,
BGIOSGA019164, BGIOSGA019186, BGIOSGA019209, BGIOSGA019210, BGIOSGA019218, BGIOSGA019219, BGIOSGA019238, BGIOSGA019255, BGIOSGA019259, BGIOSGA019274, BGIOSGA019281, BGIOSGA019287, BGIOSGA019288, BGIOSGA019320, BGIOSGA019344, BGIOSGA019371, BGIOSGA019405, BGIOSGA019407, BGIOSGA019426, BGIOSGA019442, BGIOSGA019445, BGIOSGA019452, BGIOSGA019457, BGIOSGA019505, BGIOSGA019510,
BGIOSGA019544, BGIOSGA019560, BGIOSGA019585, BGIOSGA019651, BGIOSGA019658, BGIOSGA019663, BGIOSGA019675, BGIOSGA019768, BGIOSGA019889, BGIOSGA019898, BGIOSGA019944, BGIOSGA019950, BGIOSGA019991, BGIOSGA020074, BGIOSGA020078, BGIOSGA020101, BGIOSGA020111, BGIOSGA020114, BGIOSGA020118, BGIOSGA020122, BGIOSGA020128, BGIOSGA020150, BGIOSGA020156, BGIOSGA020164, BGIOSGA020167,
BGIOSGA020234, BGIOSGA020256, BGIOSGA020257, BGIOSGA020287, BGIOSGA020289, BGIOSGA020346, BGIOSGA020362, BGIOSGA020363, BGIOSGA020382, BGIOSGA020406, BGIOSGA020425, BGIOSGA020489, BGIOSGA020492, BGIOSGA020493, BGIOSGA020507, BGIOSGA020509, BGIOSGA020518, BGIOSGA020533, BGIOSGA020538, BGIOSGA020563, BGIOSGA020564, BGIOSGA020574, BGIOSGA020583, BGIOSGA020587, BGIOSGA020592,
BGIOSGA020599, BGIOSGA020633, BGIOSGA020656, BGIOSGA020666, BGIOSGA020678, BGIOSGA020685, BGIOSGA020711, BGIOSGA020722, BGIOSGA020723, BGIOSGA020738, BGIOSGA020743, BGIOSGA020744, BGIOSGA020749, BGIOSGA020789, BGIOSGA020811, BGIOSGA020812, BGIOSGA020813, BGIOSGA020837, BGIOSGA020844, BGIOSGA020876, BGIOSGA020881, BGIOSGA020884, BGIOSGA020888, BGIOSGA020941, BGIOSGA020984,
BGIOSGA020995, BGIOSGA020998, BGIOSGA021014, BGIOSGA021052, BGIOSGA021066, BGIOSGA021086, BGIOSGA021090, BGIOSGA021117, BGIOSGA021126, BGIOSGA021150, BGIOSGA021152, BGIOSGA021153, BGIOSGA021154, BGIOSGA021161, BGIOSGA021174, BGIOSGA021184, BGIOSGA021197, BGIOSGA021209, BGIOSGA021225, BGIOSGA021232, BGIOSGA021284, BGIOSGA021308, BGIOSGA021316, BGIOSGA021331, BGIOSGA021349,
BGIOSGA021350, BGIOSGA021362, BGIOSGA021384, BGIOSGA021385, BGIOSGA021409, BGIOSGA021411, BGIOSGA021427, BGIOSGA021438, BGIOSGA021440, BGIOSGA021460, BGIOSGA021474, BGIOSGA021487, BGIOSGA021519, BGIOSGA021521, BGIOSGA021534, BGIOSGA021575, BGIOSGA021583, BGIOSGA021592, BGIOSGA021609, BGIOSGA021622, BGIOSGA021665, BGIOSGA021675, BGIOSGA021687, BGIOSGA021766, BGIOSGA021767
